Organism: Caenorhabditis elegans. Proteins placed by automatic annotation (unreviewed entries).

Sub-pathway: L-proline from L-glutamate 5-semialdehyde
Step 1 of 1: pyrroline-5-carboxylate reductase (EC 1.5.1.2). Genes: pycr-1 (CELE_M153.1, Q21544)
  L-proline + NAD(+) = (S)-1-pyrroline-5-carboxylate + NADH + 2 H(+) [RHEA:14105]
  L-proline + NADP(+) = (S)-1-pyrroline-5-carboxylate + NADPH + 2 H(+) [RHEA:14109]

Pathway: L-proline biosynthesis (amino-acid biosynthesis) in Caenorhabditis elegans.
